RNA biosynthesis > RNA polymerase II-dependent transcription > transcription initiation > TFIIa basal transcription factor heterodimer > large subunit
Prasinoderma coloniale, MapMan bin assignment (PLAZA 5.0)

Identifier: 15.3.3.1.1
Parent bin: RNA biosynthesis > RNA polymerase II-dependent transcription > transcription initiation > TFIIa basal transcription factor heterodimer

Genes assigned to this bin (1):
- PRCOL_00004411
